Organism: Actinidia chinensis
Source: MapMan bin assignment (PLAZA 5.0)

Genes assigned to this bin (3):
- Actinidia27067
- Actinidia36923
- Actinidia33576

MapMan bin: Cell cycle organisation > mitosis and meiosis > chromosome segregation > kinetochore proteins > center kinetochore protein (Mis12)
Identifier: 13.3.2.3.3
Parent bin: Cell cycle organisation > mitosis and meiosis > chromosome segregation > kinetochore proteins
